Pathway: Ascorbate and aldarate metabolism - Pseudomonas syringae pv. tomato DC3000
KEGG pathway pst00053
Organism: Pseudomonas syringae pv. tomato DC3000 (Prokaryotes > Bacteria > other Gammaproteobacteria > Pseudomonas)
Projected from a reference pathway through KEGG orthologs, so not all of it need apply to this organism.
Class: Metabolism > Carbohydrate metabolism

UDP-GlcA/GalA biosynthesis, UDP-Glc => UDP-GlcA => UDP-GalA (module M00999, complete in this genome)
Step 1: UDP-glucose => UDP-glucuronate. UDP-glucose + H2O + 2 NAD+ <=> UDP-glucuronate + 2 NADH + 2 H+ (R00286, EC 1.1.1.22). Catalysed by UDPglucose 6-dehydrogenase: PSPTO_2891, PSPTO_5585.
Step 2: UDP-glucuronate <=> UDP-D-galacturonate (R01385, EC 5.1.3.6). Catalysed by UDP-glucuronate 4-epimerase: PSPTO_5586.

Further reactions
* L-Gulonate <=> L-Gulono-1,4-lactone. L-Gulono-1,4-lactone + H2O <=> L-Gulonate (R02933, EC 3.1.1.17). Catalysed by gluconolactonase: gnl (PSPTO_1345), PSPTO_2470.
* L-Galactose => L-Galactono-1,4-lactone. L-Galactose + NAD+ <=> L-Galactono-1,4-lactone + NADH + H+ (R07675, EC 1.1.1.122). Catalysed by D-threo-aldose 1-dehydrogenase: PSPTO_3075.
* D-Glucuronolactone <=> D-Glucarate. D-Glucuronolactone + NAD+ + 2 H2O <=> D-Glucarate + NADH + H+ (R02957, EC 1.2.1.3). Catalysed by aldehyde dehydrogenase (NAD+): PSPTO_1881, PSPTO_3644.
* D-Glucarate <=> 5-Dehydro-4-deoxy-D-glucarate. D-Glucarate <=> 5-Dehydro-4-deoxy-D-glucarate + H2O (R02752, EC 4.2.1.40). Catalysed by glucarate dehydratase: PSPTO_2911, gudD (PSPTO_3285).
* 5-Dehydro-4-deoxy-D-glucarate <=> 2,5-Dioxopentanoate. 5-Dehydro-4-deoxy-D-glucarate <=> 2,5-Dioxopentanoate + H2O + CO2 (R02279, EC 4.2.1.41). Catalysed by 5-dehydro-4-deoxyglucarate dehydratase: PSPTO_4549.
* 2,5-Dioxopentanoate <=> 2-Oxoglutarate. 2,5-Dioxopentanoate + NADP+ + H2O <=> 2-Oxoglutarate + NADPH + H+ (R00264, EC 1.2.1.26, 1.2.1.3). Catalysed by aldehyde dehydrogenase (NAD+): PSPTO_1881, PSPTO_3644; 2,5-dioxopentanoate dehydrogenase: PSPTO_3323.
* D-Glucarate <=> 2-Dehydro-3-deoxy-D-glucarate. D-Glucarate <=> 2-Dehydro-3-deoxy-D-glucarate + H2O (R08056, EC 4.2.1.40). Catalysed by glucarate dehydratase: PSPTO_2911, gudD.
* D-Galacturonate => D-Galactaro-1,5-lactone. D-Galacturonate + NAD+ <=> D-Galactaro-1,5-lactone + NADH + H+ (R10841, EC 1.1.1.203). Catalysed by uronate dehydrogenase: PSPTO_1053.
* L-Arabinonate <=> 2-Dehydro-3-deoxy-L-arabinonate. L-Arabinonate <=> 2-Dehydro-3-deoxy-L-arabinonate + H2O (R02522, EC 4.2.1.25). Catalysed by L-arabonate dehydrase: PSPTO_3772.
* D-Galactarate <=> 5-Dehydro-4-deoxy-D-glucarate. D-Galactarate <=> 5-Dehydro-4-deoxy-D-glucarate + H2O (R05608, EC 4.2.1.42). Catalysed by galactarate dehydratase: garD (PSPTO_4547).

Compounds on the reference map, across all species
Pyruvate; 2-Oxoglutarate; UDP-glucose; Ascorbate; GDP-mannose; myo-Inositol; UDP-glucuronate; D-Glucuronate; D-Arabinose; D-Xylulose 5-phosphate; L-Arabinose; D-Galacturonate; 2,5-Dioxopentanoate; L-Arabinonate; D-Tagaturonate; UDP-D-galacturonate; 3-Dehydro-L-gulonate; D-Arabinono-1,4-lactone; 5-Dehydro-4-deoxy-D-glucarate; 2-Dehydro-3-deoxy-L-arabinonate; L-Gulonate; D-Glucarate; D-Arabinonate; D-Galactarate; L-Gulono-1,4-lactone; Monodehydroascorbate; L-Ribulose 5-phosphate; L-Arabinono-1,4-lactone; L-Galactono-1,4-lactone; 2-Hydroxy-3-oxopropanoate; Threonate; L-Galactose; GDP-L-galactose; D-Glucuronolactone; beta-D-Glucuronoside; 3-Dehydro-L-threonate; L-xylo-Hexulonolactone; L-Xylulose 5-phosphate; 2-Dehydro-3-deoxy-D-xylonate; 2-Dehydro-3-deoxy-D-glucarate; 1-Phospho-alpha-D-galacturonate; (4R,5S)-4,5,6-Trihydroxy-2,3-dioxohexanoate; D-Glucuronate 1-phosphate; L-Xylonate; L-Lyxonate; Dehydroascorbate; Dehydro-D-arabinono-1,4-lactone; 3-Dehydro-L-gulonate 6-phosphate; L-Gulose; L-Gulose 1-phosphate; GDP-L-gulose; beta-L-Galactose 1-phosphate; L-Galactonate; L-Ascorbate 6-phosphate; D-Galactaro-1,5-lactone; D-Galactaro-1,4-lactone; L-Galactono-1,5-lactone

Modules complete in this genome
* UDP-GlcA/GalA biosynthesis, UDP-Glc => UDP-GlcA => UDP-GalA (M00999)

Related pathways
* Citrate cycle (TCA cycle); Pentose and glucuronate interconversions; Fructose and mannose metabolism; Amino sugar and nucleotide sugar metabolism; Glyoxylate and dicarboxylate metabolism
